Pyridoxal 5'-phosphate biosynthesis in Wenjunlia vitaminophila

Class: Cofactor biosynthesis. Proteins placed by automatic annotation (unreviewed entries).

Member: pyridoxal 5'-phosphate synthase (glutamine hydrolyzing) (EC 4.3.3.6). Genes: pdxS (AQ490_14725, A0A0T6LW53)
  aldehydo-D-ribose 5-phosphate + D-glyceraldehyde 3-phosphate + L-glutamine = pyridoxal 5'-phosphate + L-glutamate + phosphate + 3 H2O + H(+) [RHEA:31507]
Member: pyridoxal 5'-phosphate synthase (glutamine hydrolyzing) (EC 4.3.3.6); glutaminase (EC 3.5.1.2). Genes: pdxT (AQ490_14730, A0A0T6LXB5)
  aldehydo-D-ribose 5-phosphate + D-glyceraldehyde 3-phosphate + L-glutamine = pyridoxal 5'-phosphate + L-glutamate + phosphate + 3 H2O + H(+) [RHEA:31507]
  L-glutamine + H2O = L-glutamate + NH4(+) [RHEA:15889]
